IMP biosynthesis via de novo pathway in Amanita muscaria Koide BX008

Class: Purine metabolism. Proteins placed by automatic annotation (unreviewed entries).

Sub-pathway: 5-amino-1-(5-phospho-D-ribosyl)imidazole from N(2)-formyl-N(1)-(5-phospho-D-ribosyl)glycinamide
Step 1 of 2: phosphoribosylformylglycinamidine synthase (EC 6.3.5.3). Genes: M378DRAFT_103541 (A0A0C2WXD9)
  N(2)-formyl-N(1)-(5-phospho-beta-D-ribosyl)glycinamide + L-glutamine + ATP + H2O = 2-formamido-N(1)-(5-O-phospho-beta-D-ribosyl)acetamidine + L-glutamate + ADP + phosphate + H(+) [RHEA:17129]
Step 2 of 2: phosphoribosylformylglycinamidine cyclo-ligase (EC 6.3.3.1); phosphoribosylamine--glycine ligase (EC 6.3.4.13). Genes: M378DRAFT_241244 (A0A0C2T6X7)
  2-formamido-N(1)-(5-O-phospho-beta-D-ribosyl)acetamidine + ATP = 5-amino-1-(5-phospho-beta-D-ribosyl)imidazole + ADP + phosphate + H(+) [RHEA:23032]
  5-phospho-beta-D-ribosylamine + glycine + ATP = N(1)-(5-phospho-beta-D-ribosyl)glycinamide + ADP + phosphate + H(+) [RHEA:17453]

Sub-pathway: 5-amino-1-(5-phospho-D-ribosyl)imidazole-4-carboxylate from 5-amino-1-(5-phospho-D-ribosyl)imidazole (carboxylase route)
Step 1 of 1: phosphoribosylaminoimidazole carboxylase (EC 4.1.1.21). Genes: M378DRAFT_167767 (A0A0C2WH32)
  5-amino-1-(5-phospho-D-ribosyl)imidazole-4-carboxylate + H(+) = 5-amino-1-(5-phospho-beta-D-ribosyl)imidazole + CO2 [RHEA:10792]

Sub-pathway: 5-amino-1-(5-phospho-D-ribosyl)imidazole-4-carboxamide from 5-amino-1-(5-phospho-D-ribosyl)imidazole-4-carboxylate
Step 2 of 2: adenylosuccinate lyase (EC 4.3.2.2). Genes: M378DRAFT_105090 (A0A0C2TEV9)
  N(6)-(1,2-dicarboxyethyl)-AMP = fumarate + AMP [RHEA:16853]
  (2S)-2-[5-amino-1-(5-phospho-beta-D-ribosyl)imidazole-4-carboxamido]succinate = 5-amino-1-(5-phospho-beta-D-ribosyl)imidazole-4-carboxamide + fumarate [RHEA:23920]

Sub-pathway: N(1)-(5-phospho-D-ribosyl)glycinamide from 5-phospho-alpha-D-ribose 1-diphosphate
Step 1 of 2: amidophosphoribosyltransferase (EC 2.4.2.14). Genes: M378DRAFT_717022 (A0A0C2TRN8)
  5-phospho-beta-D-ribosylamine + L-glutamate + diphosphate = 5-phospho-alpha-D-ribose 1-diphosphate + L-glutamine + H2O [RHEA:14905]

Not placed at a step:
Other members. Genes: M378DRAFT_193223 (A0A0C2X0X7), M378DRAFT_178340 (A0A0C2XA41)
